EMBL GEMs Legionella fallonii LLAP 10: Fatty Acid Degradation
Organism: Legionella fallonii LLAP 10
3 reactions and 5 genes.
The model file names no subsystems; reactions are grouped by the subsystem or pathway that their identifiers have in BiGG, VMH, KEGG or MetaCyc, so a group may be only a fragment of its pathway.

reaction | equation | compartment | EC | gene rule | PMID
Acyl-CoA dehydrogenase (butanoyl-CoA) | Crotonoyl-CoA + H+ + NADH → Butanoyl-CoA + NAD+ | cytosol | 1.3.99.2 | WP_045095047.1 | -
Acyl-CoA dehydrogenase (hexanoyl-CoA) | H+ + Trans-Hex-2-enoyl-CoA + NADH → Hexanoyl-CoA (n-C6:0CoA) + NAD+ | cytosol | 1.3.1.44 | WP_045095047.1 or WP_045095708.1 | -
Fatty acid  CoA ligase  tetradecanoate | ATP + CoA + Tetradecanoate (n-C14:0) → AMP + Diphosphate + Tetradecanoyl-CoA (n-C14:0CoA) | cytosol | - | WP_045096308.1 or WP_045096891.1 or WP_084602230.1 | -

Genes: WP_045095047.1, WP_045095708.1, WP_045096308.1, WP_045096891.1, WP_084602230.1